Organism: Triticum turgidum
Source: MapMan bin assignment (PLAZA 5.0)

O-galactosyltransferase (13):
TRITD1Av1G007710, TRITD1Av1G021720, TRITD1Bv1G010890, TRITD1Bv1G025150, TRITD4Av1G197810, TRITD4Bv1G009090, TRITD5Av1G016710, TRITD5Av1G223280, TRITD5Av1G223700, TRITD5Bv1G016020, TRITD5Bv1G223100, TRITD7Av1G160530, TRITD7Bv1G118670

Subgroup 2 (2):
TRITD7Av1G140400, TRITD7Bv1G104180

MapMan bin: Cell wall organisation > cell wall proteins > hydroxyproline-rich glycoprotein activities > arabinogalactan-protein activities > arabinogalactan protein glycosylation
Identifier: 21.4.1.1.5
Parent bin: Cell wall organisation > cell wall proteins > hydroxyproline-rich glycoprotein activities > arabinogalactan-protein activities
Child terms with annotated genes: Cell wall organisation > cell wall proteins > hydroxyproline-rich glycoprotein activities > arabinogalactan-protein activities > arabinogalactan protein glycosylation > hydroxyproline O-galactosyltransferase (GALT) (13); Cell wall organisation > cell wall proteins > hydroxyproline-rich glycoprotein activities > arabinogalactan-protein activities > arabinogalactan protein glycosylation > hydroxyproline-O-galactosyltransferase (HPGT) (2)
